RNA polymerase in Candidatus Nasuia deltocephalinicola PUNC

Genome GCA_001447885.1 (Betaproteobacteria); 4 of 16 orthologous groups present.

- RpoA, DNA-directed RNA polymerase, alpha subunit/40 kD subunit (COG0202): ASU29_118 (ALP70031.1, 305 aa)
- RpoB, DNA-directed RNA polymerase, beta subunit/140 kD subunit (COG0085): ASU29_148 (ALP70061.1, 1342 aa)
- RpoC, DNA-directed RNA polymerase, beta' subunit/160 kD subunit (COG0086): ASU29_147 (ALP70060.1, 1324 aa)
- RpoD, DNA-directed RNA polymerase, sigma subunit (sigma70/sigma32) (COG0568): ASU29_089 (ALP70006.1, 595 aa)
Not found in this genome: RpoE (COG1595), RpoE (COG3343), RpoEps (COG5503), RpoF (COG1460), RpoN (COG1508), RpoZ (COG1758), FliA (COG1191), RPB5 (COG2012), RPB7 (COG1095), RPB9 (COG1594), RPB11 (COG1761), RPC10 (COG1996)
